Organism: Propioniciclava tarda. Proteins placed by automatic annotation (unreviewed entries).

Sub-pathway: 7,8-dihydroneopterin triphosphate from GTP
Step 1 of 1: GTP cyclohydrolase I (EC 3.5.4.16). Genes: folE (ET996_01495, A0A4V2JTH6)
  GTP + H2O = 7,8-dihydroneopterin 3'-triphosphate + formate + H(+) [RHEA:17473]

Pathway: 7,8-dihydroneopterin triphosphate biosynthesis (cofactor biosynthesis) in Propioniciclava tarda.
